One subsystem of 754.3 (emmamglass/ProbioticsAndWomensHealth), a genome-scale metabolic model of Pasteurella dagmatis: 7 reactions and 12 genes.
The model file names no subsystems; reactions are grouped by the subsystem or pathway that their identifiers have in BiGG, VMH, KEGG or MetaCyc, so a group may be only a fragment of its pathway.
Identifiers like aio:EXH44_05590 are KEGG genes, often of other species, which seem to stand in for this genome's matching genes.

1. dimethyl sulfide:menaquinone oxidoreductase, EC 1.8.5.3
   Methyl sulfide + mql7 + H2O <-> DMSO + Menaquinol  (cytosol)
   Genes: aio:EXH44_05590 or pdag:4362423_01644 or baci:B1NLA3E_19170 or pdag:4362423_01643 or vaf:D1115_21325 or pdag:4362423_01645

2. alkanesulfonate, reduced-FMN:oxygen oxidoreductase, EC 1.14.14.5
   Alkanesulfonate + FMNH2 + O2 <-> Sulfite + RCHO + H2O + FMN  (cytosol)
   Genes: pam:PANA_1376

3. thiosulfate:cyanide sulfurtranserase, EC 2.8.1.1
   HCN + H2S2O3 <-> Thiocyanate + H+ + Sulfite  (cytosol)
   Genes: fcl:A4G17_09445 or pdag:4362423_01795

4. Sulfite oxidase, EC 1.8.3.1
   H2O + O2 + Sulfite -> H2O2 + Sulfate + H+  (cytosol)
   Genes: pter:C2L65_44215

5. 3'-Phospho-5'-Adenylyl Sulfate 3'-Phosphohydrolase, EC 3.1.3.7
   H2O + 3-phosphoadenylylsulfate -> Phosphate + APS  (cytosol)
   Genes: pdag:4362423_01731

6. thiosulfate:6-decylubiquinone oxidoreductase, EC 1.8.5.2
   Decylubiquinone + 2 H2S2O3 <-> Decylubiquinol + Tetrathionate  (cytosol)
   Genes: nag:AArcMg_3529

7. L-Homocysteine Hydrogen-Sulfide-Lyase (Deaminating; 2-Oxobutanoate-Forming), EC 4.4.1.2
   H2O + Homocysteine -> NH3 + H+ + 2-Oxobutyrate + H2S  (cytosol)

Genes: aio:EXH44_05590, pdag:4362423_01644, baci:B1NLA3E_19170, pdag:4362423_01643, vaf:D1115_21325, pdag:4362423_01645, pam:PANA_1376, pdag:4362423_01731, fcl:A4G17_09445, pdag:4362423_01795, pter:C2L65_44215, nag:AArcMg_3529

Subsystem: Sulfur metabolism